Protein biosynthesis > ribosome biogenesis > rRNA biosynthesis > post-transcriptional rRNA modification > methylation > rRNA adenosine dimethylase (DIM1A)
Schrenkiella parvula, MapMan bin assignment (PLAZA 5.0)

Identifier: 17.1.1.2.1.1
Parent bin: Protein biosynthesis > ribosome biogenesis > rRNA biosynthesis > post-transcriptional rRNA modification > methylation

Genes assigned to this bin (1):
- Sp4g29370
